citrulline biosynthesis

Organism: Sorghum bicolor
Source: SorghumCyc 1.0.1 (computationally predicted pathway/genome database)

Identifier: CITRULBIO-PWY
Pathway class: L-citrulline Biosynthesis
Part of: superpathway of citrulline metabolism
Linked pathways: L-arginine -> arginine biosynthesis IV; L-glutamine -> GLUTAMINE-SYN2-PWY; L-proline -> proline biosynthesis II
Expected taxonomic range: Mammalia
Evidence: computational

Reaction steps:
1. L-glutamine + H2O => L-glutamate + ammonia (EC 3.5.1.2; GLUTAMIN-RXN)
   no enzyme is linked to this step in the database
2. L-glutamate + ATP => L-glutamate-5-phosphate + ADP (EC 2.7.2.11; GLUTKIN-RXN)
   enzyme: unnamed (annotated "PROSYN-PWY"), encoded by Sb03g010830.1 (SB03G010830.1), Sb01g013430.1 (SB01G013430.1), Sb08g021910.1 (SB08G021910.1), Sb06g015280.1 (SB06G015280.1), Sb04g026220.1 (SB04G026220.1)
   enzyme: unnamed (annotated "PROLINE-SYN2-PWY"), encoded by Sb03g035480.1 (SB03G035480.1), Sb03g039820.1 (SB03G039820.1), Sb03g039820.2 (SB03G039820.2), Sb03g046940.1 (SB03G046940.1), Sb09g022290.1 (SB09G022290.1), Sb09g022290.2 (SB09G022290.2), Sb09g022310.1 (SB09G022310.1), Sb03g001100.1 (SB03G001100.1)
   enzyme: protein binding protein, putative, encoded by Sb02g035275.1 (SB02G035275.1)
   enzyme: diterpene phytoalexin precursor biosynthetic process pathway, encoded by Sb01g002510.1 (SB01G002510.1)
   enzyme: glutamate 5-kinase, encoded by Sb03g035470.2 (SB03G035470.2), Sb03g035470.1 (SB03G035470.1)
   enzyme: glutamate 5-kinase activity, encoded by Sb1824s002010.1 (SB1824S002010.1)
   enzyme: oxidoreductase, putative, encoded by Sb06g023580.1 (SB06G023580.1)
   enzyme: unnamed (annotated "ARGSYN-SHORT-PWY"), encoded by Sb06g024550.1 (SB06G024550.1), Sb04g032930.1 (SB04G032930.1)
3. L-glutamate-5-phosphate + NADPH + H+ => L-glutamate γ-semialdehyde + phosphate + NADP+ (EC 1.2.1.41; GLUTSEMIALDEHYDROG-RXN)
   enzyme: unnamed (annotated "PROLINE-SYN2-PWY"), encoded by Sb03g039820.1 (SB03G039820.1), Sb03g039820.2 (SB03G039820.2), Sb09g022290.1 (SB09G022290.1), Sb09g022290.2 (SB09G022290.2), Sb09g022310.1 (SB09G022310.1)
   enzyme: glutamate-5-semialdehyde dehydrogenase, encoded by Sb10g023000.1 (SB10G023000.1), Sb10g009790.2 (SB10G009790.2), Sb10g009790.1 (SB10G009790.1), Sb07g021630.1 (SB07G021630.1), Sb07g020650.1 (SB07G020650.1), Sb06g019210.1 (SB06G019210.1), Sb06g019200.1 (SB06G019200.1), Sb04g029040.2 (SB04G029040.2), Sb04g029040.1 (SB04G029040.1), Sb04g004920.4 (SB04G004920.4), Sb04g004920.3 (SB04G004920.3), Sb04g004920.2 (SB04G004920.2), Sb04g004920.1 (SB04G004920.1), Sb03g026570.1 (SB03G026570.1), Sb03g026550.2 (SB03G026550.2), Sb03g026550.1 (SB03G026550.1), Sb02g025790.1 (SB02G025790.1)
4. L-proline + FAD => pyrroline 5-carboxylate + FADH2 (EC 1.5.99.8; RXN-821)
   enzyme: proline oxidase, mitochondrial precursor, putative, expressed, encoded by Sb01g029660.1 (SB01G029660.1)
5. H2O + pyrroline 5-carboxylate => L-glutamate γ-semialdehyde (SPONTPRO-RXN; spontaneous)
6. L-glutamate + L-glutamate γ-semialdehyde => L-ornithine + α-ketoglutarate (EC 2.6.1.13; ORNITHINE-GLU-AMINOTRANSFORASE-RXN)
   enzyme: ornithine-oxo-acid transaminase, encoded by Sb09g023310.1 (SB09G023310.1), Sb09g002480.1 (SB09G002480.1), Sb01g045680.1 (SB01G045680.1), Sb01g035960.1 (SB01G035960.1), Sb01g013600.1 (SB01G013600.1)
   follows step 3
7. H2O + L-arginine => urea + L-ornithine (EC 3.5.3.1; ARGINASE-RXN)
   enzyme: arginase, encoded by Sb06g001370.1 (SB06G001370.1), Sb06g000650.2 (SB06G000650.2), Sb06g000650.1 (SB06G000650.1), Sb06g000640.1 (SB06G000640.1), Sb06g000620.1 (SB06G000620.1), Sb06g000600.1 (SB06G000600.1), Sb06g000590.1 (SB06G000590.1), Sb06g000580.1 (SB06G000580.1), Sb03g000950.1 (SB03G000950.1), Sb02g002850.1 (SB02G002850.1)
8. L-ornithine + carbamoyl-phosphate => citrulline + phosphate (EC 2.1.3.3; ORNCARBAMTRANSFER-RXN)
   enzyme: unnamed (annotated "PYRIMSYN-PWY"), encoded by Sb01g043780.1 (SB01G043780.1)
   enzyme: aspartate carbamoyltransferase 1, chloroplast precursor, putative, expressed, encoded by Sb07g008570.1 (SB07G008570.1), Sb07g008570.2 (SB07G008570.2)
   enzyme: ornithine carbamoyltransferase, chloroplast precursor, putative, expressed, encoded by Sb04g030600.1 (SB04G030600.1)
   follows step 6

Genes (58): Sb03g010830.1, Sb03g035480.1, Sb03g039820.1, Sb03g039820.2, Sb03g046940.1, Sb02g035275.1, Sb01g002510.1, Sb01g013430.1, Sb03g035470.2, Sb03g035470.1, Sb1824s002010.1, Sb09g022290.1, Sb09g022290.2, Sb09g022310.1, Sb08g021910.1, Sb06g015280.1, Sb06g023580.1, Sb06g024550.1, Sb04g026220.1, Sb04g032930.1, Sb03g001100.1, Sb10g023000.1, Sb10g009790.2, Sb10g009790.1, Sb07g021630.1, Sb07g020650.1, Sb06g019210.1, Sb06g019200.1, Sb04g029040.2, Sb04g029040.1, Sb04g004920.4, Sb04g004920.3, Sb04g004920.2, Sb04g004920.1, Sb03g026570.1, Sb03g026550.2, Sb03g026550.1, Sb02g025790.1, Sb01g029660.1, Sb09g023310.1, Sb09g002480.1, Sb01g045680.1, Sb01g035960.1, Sb01g013600.1, Sb06g001370.1, Sb06g000650.2, Sb06g000650.1, Sb06g000640.1, Sb06g000620.1, Sb06g000600.1, Sb06g000590.1, Sb06g000580.1, Sb03g000950.1, Sb02g002850.1, Sb01g043780.1, Sb07g008570.1, Sb07g008570.2, Sb04g030600.1
